Organism: Sus scrofa
Source: Rat Genome Database Pathway Ontology annotations
Evidence codes: ISO sequence orthology

Genes annotated directly: ISO from SMPDB (4):
- F2 (coagulation factor II, thrombin)
- NQO1 (NAD(P)H quinone dehydrogenase 1)
- VKORC1 (vitamin K epoxide reductase complex subunit 1)
- GGCX (gamma-glutamyl carboxylase)

Pathway: vitamin K metabolic pathway
Those metabolic reactions involving vitamin K - a fat-soluble vitamin which represents a group of related compounds. The K1 form is found in plants; other forms are synthesized by bacteria, including species present in the microflora of the human gut. Vitamin K is an essential cofactor in the modification reaction of vitamin K-dependent proteins.
Identifier: PW:0001016
Parent terms: is a fat-soluble vitamin metabolic pathway
Child terms with annotated genes: vitamin K cycle pathway (2)
